Secondary metabolism > terpenoids > methylerythritol phosphate (MEP) pathway > 4-hydroxy-3-methylbut-2-enyl diphosphate synthase
Solanum lycopersicum, MapMan bin assignment (PLAZA 5.0)

Identifier: 9.1.2.7
Parent bin: Secondary metabolism > terpenoids > methylerythritol phosphate (MEP) pathway

Genes assigned to this bin (1):
- HDS (4-hydroxy-3-methylbut-2-en-1-yl diphosphate synthase)
